A KEGG organism pathway
Organism: Microcebus murinus (gray mouse lemur) (Eukaryotes > Animals > Mammals > Primates)
Projected from a reference pathway through KEGG orthologs, so not all of it need apply to this organism.

[Interactions and regulation (reference wiring, genes placed by orthology)]
SORBS1 binds FLOT1/FLOT2.
RAPGEF1 binds CBL/CBLB.
RAPGEF1 activates RHOQ.
CRKL/CRK activates RHOQ.
EXOC7 binds RHOQ.
EXOC7 acts indirectly on SLC2A4.
SLC2A4 is linked to D-Glucose (relation type not given).
TRIP10 binds RHOQ.
TRIP10 acts indirectly on SLC2A4.
SOCS1 group (SOCS1, SOCS2, SOCS3, SOCS4, 105867161 [SOCS2], 105868494 [SOCS2], 105868495 [SOCS2], 109730136 [SOCS2]) inhibits INSR by dephosphorylation.
INSR activates SH2B2, CBL/CBLB, SHC1 group (SHC1, SHC2, SHC3, SHC4) and IRS1 group (IRS1, IRS2, IRS4, 105868385 [IRS3]) by phosphorylation.
SH2B2 activates and inhibits CBL/CBLB.
IRS1 group activates GRB2 and PIK3CB group (PIK3CB, PIK3CA, PIK3CD, PIK3R1, PIK3R2, PIK3R3).
PIK3CB group activates PRKCZ/PRKCI, PDPK1 and the complex of RPTOR + MTOR via Phosphatidylinositol-3,4,5-trisphosphate.
PRKCZ/PRKCI indirectly activates SLC2A4.
PRKCZ/PRKCI acts indirectly on SREBF1.
SREBF1 indirectly activates ACACA/ACACB, FASN, PKLR and HK3 group (HK3, HK2, HK1, HKDC1, GCK).
PDPK1 activates AKT1/AKT2/AKT3 and RPS6KB2/RPS6KB1 by phosphorylation.
PDPK1 activates PRKCZ/PRKCI by phosphorylation.
AKT1/AKT2/AKT3 activates PDE3B and the complex of RPTOR + MTOR by phosphorylation.
AKT1/AKT2/AKT3 inhibits FOXO1, GSK3B, BAD and TSC2 by phosphorylation.
AKT1/AKT2/AKT3 acts indirectly on PPP1CA group (PPP1CA, PPP1CB, PPP1CC, PPP1R3A, PPP1R3E, PPP1R3B, PPP1R3D, PPP1R3C, PPP1R3F, 105868044 [PPP1C], 105856600 [PPP1C]) and SLC2A4.
GSK3B inhibits GYS2/GYS1 by phosphorylation.
GYS2/GYS1 activates Starch.
FOXO1 dissociates from PPARGC1A.
FOXO1 induces expression of G6PC1/G6PC3/G6PC2, FBP1/FBP2/105855618 [FBP] and PCK1/PCK2.
PPP1CA group inhibits PHKG1 group (PHKG1, PHKG2, CALM2, CALM1, CALM3, CALML6, CALML4, PHKA1, PHKA2, PHKB, 105870055 [CALM], 105858210 [CALM]) by dephosphorylation.
PPP1CA group activates GYS2/GYS1 by dephosphorylation.
PHKG1 group activates PYGL/PYGB/PYGM by phosphorylation.
PYGL/PYGB/PYGM inhibits Starch.
PDE3B inhibits 3',5'-Cyclic AMP.
3',5'-Cyclic AMP activates PRKACA group (PRKACA, PRKACB, PRKAR2A, PRKAR2B, PRKAR1B, PRKAR1A).
PRKACA group activates LIPE by phosphorylation.
The complex of RPTOR + MTOR activates RPS6KB2/RPS6KB1 by phosphorylation.
The complex of RPTOR + MTOR inhibits EIF4EBP1 by phosphorylation.
EIF4EBP1 inhibits EIF4E group (EIF4E, EIF4E2, EIF4E1B, 105863198 [EIF4E], 105857723 [EIF4E], 105873486 [EIF4E]).
RPS6KB2/RPS6KB1 activates RPS6.
GRB2 activates SOS2/SOS1.
SOS2/SOS1 activates HRAS/KRAS/NRAS.
HRAS/KRAS/NRAS activates BRAF/RAF1/ARAF.
BRAF/RAF1/ARAF activates MAP2K1/MAP2K2 by phosphorylation.
MAP2K1/MAP2K2 activates MAPK6/MAPK1/MAPK3 by phosphorylation.
MAPK6/MAPK1/MAPK3 activates MKNK2/MOB3C and ELK1 by phosphorylation.
MKNK2/MOB3C activates EIF4E group by phosphorylation.
SHC1 group activates GRB2.
PTPN1 inhibits INSR and IRS1 group by dephosphorylation.
INPPL1 inhibits Phosphatidylinositol-3,4,5-trisphosphate.
INPP5A/105866235 [INPP5A] inhibits Phosphatidylinositol-3,4,5-trisphosphate.
PRKAA2 group (PRKAA2, PRKAA1, PRKAB1, PRKAB2, PRKAG2, PRKAG1, PRKAG3) inhibits ACACA/ACACB by phosphorylation.
INS activates INSR.
MAPK8/MAPK10/MAPK9 inhibits IRS1 group by phosphorylation.
IKBKB inhibits IRS1 group by phosphorylation.
PTPRF inhibits INSR and IRS1 group by dephosphorylation.
PTPRF acts indirectly on SHC1 group.
The complex of TSC2 + TSC1 inhibits RHEB.
RHEB activates the complex of RPTOR + MTOR.

[Genes]
INS (105859822): insulin [K04526]
INSR (105869687): insulin receptor [K04527; EC 2.7.10.1]
IRS1 (105862871): insulin receptor substrate 1 [K16172]
IRS2 (105864251): insulin receptor substrate 2 isoform X1 [K07187]
105868385: insulin receptor substrate 3 [K17445]
IRS4 (105863379): insulin receptor substrate 4 [K17446]
PIK3R1 (105881219): phosphatidylinositol 3-kinase regulatory subunit alpha isoform X1 [K02649]
PIK3R2 (105855026): phosphatidylinositol 3-kinase regulatory subunit beta [K02649]
PIK3R3 (105877483): phosphatidylinositol 3-kinase regulatory subunit gamma isoform X1 [K02649]
PIK3CB (105862660): phosphatidylinositol 4,5-bisphosphate 3-kinase catalytic subunit beta isoform isoform X1 [K00922; EC 2.7.1.153]
PIK3CA (105855821): phosphatidylinositol 4,5-bisphosphate 3-kinase catalytic subunit alpha isoform isoform X1 [K00922; EC 2.7.1.153]
PIK3CD (105886063): phosphatidylinositol 4,5-bisphosphate 3-kinase catalytic subunit delta isoform isoform X1 [K00922; EC 2.7.1.153]
PDPK1 (105859676): 3-phosphoinositide-dependent protein kinase 1 isoform X1 [K06276; EC 2.7.11.1]
AKT1 (105861093): RAC-alpha serine/threonine-protein kinase isoform X1 [K04456; EC 2.7.11.1]
AKT2 (105876768): RAC-beta serine/threonine-protein kinase isoform X1 [K04456; EC 2.7.11.1]
AKT3 (105863738): RAC-gamma serine/threonine-protein kinase isoform X1 [K04456; EC 2.7.11.1]
GSK3B (105879917): glycogen synthase kinase-3 beta isoform X1 [K03083; EC 2.7.11.26]
GYS2 (105882789): glycogen [starch] synthase, liver [K00693; EC 2.4.1.11]
GYS1 (105865598): glycogen [starch] synthase, muscle isoform X1 [K00693; EC 2.4.1.11]
PPP1CA (105867474): serine/threonine-protein phosphatase PP1-alpha catalytic subunit [K06269; EC 3.1.3.16]
105868044: serine\/threonine-protein phosphatase PP1-gamma catalytic subunit B-like [K06269; EC 3.1.3.16]
PPP1CB (105884438): serine/threonine-protein phosphatase PP1-beta catalytic subunit [K06269; EC 3.1.3.16]
105856600: serine\/threonine-protein phosphatase PP1-gamma catalytic subunit [K06269; EC 3.1.3.16]
PPP1CC (105880930): LOW QUALITY PROTEIN: serine/threonine-protein phosphatase PP1-gamma catalytic subunit [K06269; EC 3.1.3.16]
PPP1R3A (105855281): protein phosphatase 1 regulatory subunit 3A [K07189]
PPP1R3E (105864653): protein phosphatase 1 regulatory subunit 3E [K07189]
PPP1R3B (105857453): protein phosphatase 1 regulatory subunit 3B [K07189]
PPP1R3D (105864836): protein phosphatase 1 regulatory subunit 3D [K07189]
PPP1R3C (105872005): protein phosphatase 1 regulatory subunit 3C isoform X1 [K07189]
PPP1R3F (105856421): protein phosphatase 1 regulatory subunit 3F isoform X1 [K17453]
PHKG1 (105871018): phosphorylase b kinase gamma catalytic chain, skeletal muscle/heart isoform isoform X1 [K00871; EC 2.7.11.19]
PHKG2 (105871065): phosphorylase b kinase gamma catalytic chain, liver/testis isoform [K00871; EC 2.7.11.19]
PHKA1 (105882194): phosphorylase b kinase regulatory subunit alpha, skeletal muscle isoform isoform X1 [K07190]
PHKA2 (105882375): phosphorylase b kinase regulatory subunit alpha, liver isoform isoform X1 [K07190]
PHKB (105876207): phosphorylase b kinase regulatory subunit beta isoform X1 [K07190]
CALM2 (105867016): calmodulin [K02183]
CALM1 (105876291): calmodulin [K02183]
CALM3 (105869569): calmodulin [K02183]
105870055: calmodulin-like [K02183]
CALML6 (105877681): LOW QUALITY PROTEIN: calmodulin-like protein 6 [K02183]
105858210: calmodulin-alpha-like [K02183]
CALML4 (105873434): calmodulin-like protein 4 [K02183]
PYGL (105867685): glycogen phosphorylase, liver form [K00688; EC 2.4.1.1]
PYGB (105860646): LOW QUALITY PROTEIN: glycogen phosphorylase, brain form [K00688; EC 2.4.1.1]
PYGM (105878488): glycogen phosphorylase, muscle form [K00688; EC 2.4.1.1]
PDE3B (105879994): cGMP-inhibited 3',5'-cyclic phosphodiesterase B [K13296; EC 3.1.4.17]
PRKACA (105867963): cAMP-dependent protein kinase catalytic subunit alpha isoform X1 [K04345; EC 2.7.11.11]
PRKACB (105861780): cAMP-dependent protein kinase catalytic subunit beta isoform X2 [K04345; EC 2.7.11.11]
PRKAR2A (105874939): cAMP-dependent protein kinase type II-alpha regulatory subunit isoform X1 [K04739]
PRKAR2B (105861036): cAMP-dependent protein kinase type II-beta regulatory subunit [K04739]
PRKAR1B (105868353): cAMP-dependent protein kinase type I-beta regulatory subunit isoform X1 [K04739]
PRKAR1A (105861688): cAMP-dependent protein kinase type I-alpha regulatory subunit [K04739]
LIPE (105868011): hormone-sensitive lipase isoform X1 [K07188; EC 3.1.1.79]
PRKCZ (105877684): protein kinase C zeta type isoform X1 [K18952; EC 2.7.11.13]
PRKCI (105879189): protein kinase C iota type [K06069; EC 2.7.11.13]
SLC2A4 (105877856): solute carrier family 2, facilitated glucose transporter member 4 [K07191]
FLOT1 (105855400): flotillin-1 isoform X1 [K07192]
FLOT2 (105857897): flotillin-2 isoform X1 [K07192]
SH2B2 (105868276): SH2B adapter protein 2 isoform X1 [K07193]
SORBS1 (105872499): sorbin and SH3 domain-containing protein 1 isoform X1 [K06086]
CBL (105876096): E3 ubiquitin-protein ligase CBL [K04707; EC 2.3.2.27]
CBLB (105878030): E3 ubiquitin-protein ligase CBL-B isoform X1 [K22517; EC 2.3.2.27]
CRKL (105877776): crk-like protein [K04438]
CRK (105857910): adapter molecule crk isoform X1 [K04438]
RAPGEF1 (105859859): rap guanine nucleotide exchange factor 1 isoform X1 [K06277]
RHOQ (105866500): rho-related GTP-binding protein RhoQ [K07194]
EXOC7 (105878963): exocyst complex component 7 isoform X1 [K07195]
TRIP10 (105869680): cdc42-interacting protein 4 isoform X1 [K07196]
SREBF1 (105861966): sterol regulatory element-binding protein 1 isoform X2 [K07197]
ACACA (105879961): acetyl-CoA carboxylase 1 [K11262; EC 6.4.1.2, 6.3.4.14, 2.1.3.15]
ACACB (105866938): acetyl-CoA carboxylase 2 isoform X1 [K01946; EC 6.4.1.2, 6.3.4.14, 2.1.3.15]
FASN (105878096): LOW QUALITY PROTEIN: fatty acid synthase [K00665; EC 2.3.1.85]
PKLR (105873168): pyruvate kinase PKLR isoform X1 [K12406; EC 2.7.1.40]
HK3 (105883841): hexokinase-3 isoform X1 [K00844; EC 2.7.1.1]
HK2 (105884567): hexokinase-2 [K00844; EC 2.7.1.1]
HK1 (105870209): hexokinase-1 isoform X1 [K00844; EC 2.7.1.1]
HKDC1 (105870210): putative hexokinase HKDC1 isoform X1 [K00844; EC 2.7.1.1]
GCK (105858409): glucokinase isoform X1 [K12407; EC 2.7.1.2]
PRKAA2 (105882576): 5'-AMP-activated protein kinase catalytic subunit alpha-2 [K07198; EC 2.7.11.31]
PRKAA1 (105878394): 5'-AMP-activated protein kinase catalytic subunit alpha-1 isoform X2 [K07198; EC 2.7.11.31]
PRKAB1 (105866904): 5'-AMP-activated protein kinase subunit beta-1 [K07199]
PRKAB2 (105869807): 5'-AMP-activated protein kinase subunit beta-2 isoform X1 [K07199]
PRKAG2 (105883193): 5'-AMP-activated protein kinase subunit gamma-2 isoform X1 [K07200]
PRKAG1 (105869461): 5'-AMP-activated protein kinase subunit gamma-1 isoform X1 [K07200]
PRKAG3 (105857701): 5'-AMP-activated protein kinase subunit gamma-3 isoform X1 [K07200]
FOXO1 (105868033): forkhead box protein O1 [K07201]
PPARGC1A (105856056): peroxisome proliferator-activated receptor gamma coactivator 1-alpha isoform X1 [K07202]
G6PC1 (105859453): glucose-6-phosphatase isoform X1 [K01084; EC 3.1.3.9]
G6PC3 (105883539): glucose-6-phosphatase 3 isoform X1 [K01084; EC 3.1.3.9]
G6PC2 (105880680): glucose-6-phosphatase 2 isoform X1 [K01084; EC 3.1.3.9]
FBP1 (105862136): LOW QUALITY PROTEIN: fructose-1,6-bisphosphatase 1 [K03841; EC 3.1.3.11]
FBP2 (105855616): fructose-1,6-bisphosphatase isozyme 2-like isoform X1 [K03841; EC 3.1.3.11]
105855618: fructose-1,6-bisphosphatase isozyme 2-like [K03841; EC 3.1.3.11]
PCK1 (105874534): phosphoenolpyruvate carboxykinase, cytosolic [GTP] [K01596; EC 4.1.1.32]
PCK2 (105866581): phosphoenolpyruvate carboxykinase [GTP], mitochondrial [K01596; EC 4.1.1.32]
MTOR (105886039): serine/threonine-protein kinase mTOR isoform X1 [K07203; EC 2.7.11.1]
RPTOR (105884979): LOW QUALITY PROTEIN: regulatory-associated protein of mTOR [K07204]
RPS6KB2 (105867475): ribosomal protein S6 kinase beta-2 [K04688; EC 2.7.11.1]
RPS6KB1 (105874527): ribosomal protein S6 kinase beta-1 isoform X1 [K04688; EC 2.7.11.1]
RPS6 (105874134): 40S ribosomal protein S6 [K02991]
EIF4EBP1 (105870389): eukaryotic translation initiation factor 4E-binding protein 1 [K07205]
105863198: translation initiation factor 4E [K03259]
EIF4E (105856581): eukaryotic translation initiation factor 4E [K03259]
EIF4E2 (105886161): eukaryotic translation initiation factor 4E type 2 isoform X1 [K03259]
105857723: translation initiation factor 4E [K03259]
EIF4E1B (105880452): eukaryotic translation initiation factor 4E type 1B [K03259]
105873486: translation initiation factor 4E [K03259]
TSC1 (105859868): hamartin isoform X1 [K07206]
TSC2 (105859584): tuberin isoform X1 [K07207]
RHEB (105883192): GTP-binding protein Rheb isoform X1 [K07208]
BAD (105878474): bcl2-associated agonist of cell death [K02158]
SHC1 (105873192): SHC-transforming protein 1 isoform X1 [K06279]
SHC2 (105860825): SHC-transforming protein 2 isoform X1 [K17447]
SHC3 (105876163): SHC-transforming protein 3 isoform X1 [K17448]
SHC4 (105870730): SHC-transforming protein 4 isoform X1 [K17449]
GRB2 (105878936): growth factor receptor-bound protein 2 [K04364]
SOS2 (105867678): son of sevenless homolog 2 [K03099]
SOS1 (105884529): son of sevenless homolog 1 [K03099]
HRAS (105874032): GTPase HRas [K02833]
KRAS (105857286): GTPase KRas isoform X1 [K07827]
NRAS (105878710): GTPase NRas [K07828]
ARAF (105862190): serine/threonine-protein kinase A-Raf isoform X1 [K08845; EC 2.7.11.1]
BRAF (105873244): serine/threonine-protein kinase B-raf isoform X1 [K04365; EC 2.7.11.1]
RAF1 (105882676): RAF proto-oncogene serine/threonine-protein kinase isoform X1 [K04366; EC 2.7.11.1]
MAP2K1 (105868083): dual specificity mitogen-activated protein kinase kinase 1 [K04368; EC 2.7.12.2]
MAP2K2 (105873938): dual specificity mitogen-activated protein kinase kinase 2 [K04369; EC 2.7.12.2]
MAPK6 (105870697): mitogen-activated protein kinase 1/3 [K04371; EC 2.7.11.24]
MAPK1 (105877796): mitogen-activated protein kinase 1 [K04371; EC 2.7.11.24]
MAPK3 (105871124): mitogen-activated protein kinase 3 [K04371; EC 2.7.11.24]
MKNK2 (105860751): MAP kinase-interacting serine/threonine-protein kinase 2 [K04372; EC 2.7.11.1]
MOB3C (105877503): MOB kinase activator 3C isoform X1 [K04372; EC 2.7.11.1]
ELK1 (105862174): ETS domain-containing protein Elk-1 [K04375]
SOCS1 (105882429): suppressor of cytokine signaling 1 [K04694]
105867161: suppressor of cytokine signaling 2-like [K04695]
105868494: suppressor of cytokine signaling 2-like [K04695]
105868495: suppressor of cytokine signaling 2-like [K04695]
SOCS2 (105877066): suppressor of cytokine signaling 2 isoform X1 [K04695]
109730136: uncharacterized protein LOC109730136 isoform X1 [K04695]
SOCS3 (105866738): suppressor of cytokine signaling 3 [K04696]
SOCS4 (105867701): suppressor of cytokine signaling 4 [K04697]
PTPN1 (105872274): tyrosine-protein phosphatase non-receptor type 1 isoform X1 [K05696; EC 3.1.3.48]
PTPRF (105877423): receptor-type tyrosine-protein phosphatase F [K05695; EC 3.1.3.48]
MAPK8 (105860097): mitogen-activated protein kinase 8 isoform X1 [K04440; EC 2.7.11.24]
MAPK10 (105874790): mitogen-activated protein kinase 10 isoform X1 [K04440; EC 2.7.11.24]
MAPK10 (105864291): mitogen-activated protein kinase 8/9/10 (c-Jun N-terminal kinase) [K04440; EC 2.7.11.24]
MAPK9 (105865754): mitogen-activated protein kinase 9 isoform X1 [K04440; EC 2.7.11.24]
IKBKB (105878144): inhibitor of nuclear factor kappa-B kinase subunit beta isoform X1 [K07209; EC 2.7.11.10]
INPPL1 (105860386): phosphatidylinositol 3,4,5-trisphosphate 5-phosphatase 2 isoform X1 [K15909; EC 3.1.3.86]
INPP5A (109729444): inositol polyphosphate 5-phosphatase INPP5A [K01106; EC 3.1.3.56]
105866235: inositol polyphosphate 5-phosphatase INPP5A [K01106; EC 3.1.3.56]

[Compounds on the reference map, across all species]
D-Glucose; Starch; 3',5'-Cyclic AMP; Phosphatidylinositol-3,4,5-trisphosphate

Name of this pathway: Insulin signaling pathway - Microcebus murinus (gray mouse lemur)
KEGG pathway mmur04910
Class: Organismal Systems > Endocrine system

Insulin binding to its receptor results in the tyrosine phosphorylation of insulin receptor substrates (IRS) by the insulin receptor tyrosine kinase (INSR). This allows association of IRSs with the regulatory subunit of phosphoinositide 3-kinase (PI3K). PI3K activates 3-phosphoinositide-dependent protein kinase 1 (PDK1), which activates Akt, a serine kinase. Akt in turn deactivates glycogen synthase kinase 3 (GSK-3), leading to activation of glycogen synthase (GYS) and thus glycogen synthesis. Activation of Akt also results in the translocation of GLUT4 vesicles from their intracellular pool to the plasma membrane, where they allow uptake of glucose into the cell. Akt also leads to mTOR-mediated activation of protein synthesis by eIF4 and p70S6K. The translocation of GLUT4 protein is also elicited through the CAP/Cbl/TC10 pathway, once Cbl is phosphorylated by INSR. Other signal transduction proteins interact with IRS including GRB2. GRB2 is part of the cascade including SOS, RAS, RAF and MEK that leads to activation of mitogen-activated protein kinase (MAPK) and mitogenic responses in the form of gene transcription. SHC is another substrate of INSR. When tyrosine phosphorylated, SHC associates with GRB2 and can thus activate the RAS/MAPK pathway independently of IRS-1.

[Related pathways]
Glycolysis / Gluconeogenesis; Fatty acid biosynthesis; Starch and sucrose metabolism; MAPK signaling pathway; Phosphatidylinositol signaling system; Apoptosis
